Organism: Rattus norvegicus (translated from human by orthology)
Evidence: text mining, prediction, high-throughput screens or automatic expansion of pathway diagrams; not curated as such by hand

Text-mined or predicted regulation:
1. Transcription factors without a cited paper, each regulates transcription of [this gene product]: A0A8I5ZMQ8 [ENCODE-proximal, HOCOMOCO, JASPAR, PAZAR, DoRothEA confidence C]; A0A8I5ZY95 [RegNetwork, TRED, DoRothEA confidence D]; E2f4, Egr1, Esr1, Ets1, Foxa1, Foxp1, Tfap2c [PAZAR, DoRothEA confidence D]; Ebf1, Nr3c1, Rad21 [ENCODE-proximal]; Elk1 [ReMap, DoRothEA confidence D]

Target: Mrpl38
Identifier: A0A8I6AKK5